1-deoxy-D-xylulose 5-phosphate biosynthesis in Arthrobacter cupressi

Class: Metabolic intermediate biosynthesis. Proteins placed by automatic annotation (unreviewed entries).

Sub-pathway: 1-deoxy-D-xylulose 5-phosphate from D-glyceraldehyde 3-phosphate and pyruvate
Step 1 of 1: 1-deoxy-D-xylulose-5-phosphate synthase (EC 2.2.1.7). Genes: dxs (SAMN05216555_103268, A0A1G8M4S5)
  D-glyceraldehyde 3-phosphate + pyruvate + H(+) = 1-deoxy-D-xylulose 5-phosphate + CO2 [RHEA:12605]
